EMBL GEMs Pseudovibrio axinellae DSM 24994: Glycerolipid metabolism
Organism: Pseudovibrio axinellae DSM 24994
3 reactions and 3 genes.
The model file names no subsystems; reactions are grouped by the subsystem or pathway that their identifiers have in BiGG, VMH, KEGG or MetaCyc, so a group may be only a fragment of its pathway.

1. Alcohol dehydrogenase  glycerol  NADP, EC 1.1.1.72
   D-Glyceraldehyde + H+ + NADPH => Glycerol + NADP+  (cytosol)
   Genes: WP_068008046.1

2. Dihydroxyacetone kinase, EC 2.7.1.29
   ATP + Dihydroxyacetone => ADP + Dihydroxyacetone phosphate + H+  (cytosol)
   Genes: WP_068000816.1

3. D-Glyceraldehyde dehydrogenase, EC 1.2.1.3
   D-Glyceraldehyde + H2O + NAD+ => (R)-Glycerate + 2 H+ + NADH  (cytosol)
   Genes: WP_068010086.1